Protein glycosylation in Sugiyamaella lignohabitans

Class: Protein modification. Proteins placed by automatic annotation (unreviewed entries).

Member: dolichyl-phosphate-mannose--protein mannosyltransferase (EC 2.4.1.109). Genes: PMT2 (AWJ20_3481, A0A161HNR4), PMT1 (AWJ20_3725, A0A167BX15), PMT4 (AWJ20_4793, A0A167EAR1), PMT1 (AWJ20_2541, A0A167F7V2)
  a di-trans,poly-cis-dolichyl beta-D-mannosyl phosphate + L-seryl-[protein] = 3-O-(alpha-D-mannosyl)-L-seryl-[protein] + a di-trans,poly-cis-dolichyl phosphate + H(+) [RHEA:17377]
  a di-trans,poly-cis-dolichyl beta-D-mannosyl phosphate + L-threonyl-[protein] = 3-O-(alpha-D-mannosyl)-L-threonyl-[protein] + a di-trans,poly-cis-dolichyl phosphate + H(+) [RHEA:53396]
Member: dolichyl-diphosphooligosaccharide--protein glycotransferase (EC 2.4.99.18). Genes: STT3 (AWJ20_3455, A0A167FX26)
  a di-trans,poly-cis-dolichyl diphosphooligosaccharide + L-asparaginyl-[protein] = N(4)-(oligosaccharide-(1->4)-N-acetyl-beta-D-glucosaminyl-(1->4)-N-acetyl-beta-D-glucosaminyl)-L-asparaginyl-[protein] + a di-trans,poly-cis-dolichyl diphosphate + H(+) [RHEA:22980]
Member: GDP-Man:Man1GlcNAc2-PP-dolichol alpha-1,3-mannosyltransferase (EC 2.4.1.132); GDP-Man:Man2GlcNAc2-PP-dolichol alpha-1,6-mannosyltransferase (EC 2.4.1.257). Genes: ALG2 (AWJ20_2865, A0A167FFL3)
  a beta-D-Man-(1->4)-beta-D-GlcNAc-(1->4)-alpha-D-GlcNAc-diphospho-di-trans,poly-cis-dolichol + GDP-alpha-D-mannose = an alpha-D-Man-(1->3)-beta-D-Man-(1->4)-beta-D-GlcNAc-(1->4)-alpha-D-GlcNAc-diphospho-di-trans,poly-cis-dolichol + GDP + H(+) [RHEA:29515]
  an alpha-D-Man-(1->3)-beta-D-Man-(1->4)-beta-D-GlcNAc-(1->4)-alpha-D-GlcNAc-diphospho-di-trans,poly-cis-dolichol + GDP-alpha-D-mannose = an alpha-D-Man-(1->3)-[alpha-D-Man-(1->6)]-beta-D-Man-(1->4)-beta-D-GlcNAc-(1->4)-alpha-D-GlcNAc-diphospho-di-trans,poly-cis-dolichol + GDP + H(+) [RHEA:29519]
Member: GDP-Man:Man3GlcNAc2-PP-dolichol alpha-1,2-mannosyltransferase (EC 2.4.1.131). Genes: ALG11 (AWJ20_4533, A0A167CHL8)
  an alpha-D-Man-(1->3)-[alpha-D-Man-(1->6)]-beta-D-Man-(1->4)-beta-D-GlcNAc-(1->4)-alpha-D-GlcNAc-diphospho-di-trans,poly-cis-dolichol + 2 GDP-alpha-D-mannose = an alpha-D-Man-(1->2)-alpha-D-Man-(1->2)-alpha-D-Man-(1->3)-[alpha-D-Man-(1->6)]-beta-D-Man-(1->4)-beta-D-GlcNAc-(1->4)-alpha-D-GlcNAc-diphospho-di-trans,poly-cis-dolichol + 2 GDP + 2 H(+) [RHEA:29523]
Member: dolichyl-P-Man:Man7GlcNAc2-PP-dolichol alpha-1,6-mannosyltransferase (EC 2.4.1.260). Genes: ALG12 (AWJ20_3629, A0A161HI84)
  an alpha-D-Man-(1->2)-alpha-D-Man-(1->2)-alpha-D-Man-(1->3)-[alpha-D-Man-(1->2)-alpha-D-Man-(1->3)-alpha-D-Man-(1->6)]-beta-D-Man-(1->4)-beta-D-GlcNAc-(1->4)-alpha-D-GlcNAc-diphospho-di-trans,poly-cis-dolichol + a di-trans,poly-cis-dolichyl beta-D-mannosyl phosphate = an alpha-D-Man-(1->2)-alpha-D-Man-(1->2)-alpha-D-Man-(1->3)-[alpha-D-Man-(1->2)-alpha-D-Man-(1->3)-[alpha-D-Man-(1->6)]-alpha-D-Man-(1->6)]-beta-D-Man-(1->4)-beta-D-GlcNAc-(1->4)-alpha-D-GlcNAc-diphospho-di-trans,poly-cis-dolichol + a di-trans,poly-cis-dolichyl phosphate + H(+) [RHEA:29535]
Member: ditrans,polycis-polyprenyl diphosphate synthase [(2E,6E)-farnesyl diphosphate specific] (EC 2.5.1.87). Genes: NUS1 (AWJ20_3988, A0A167C3X6)
  n isopentenyl diphosphate + (2E,6E)-farnesyl diphosphate = a di-trans,poly-cis-polyprenyl diphosphate + n diphosphate [RHEA:53008]
Other members. Genes: OST1 (AWJ20_2061, A0A161HFT0), AWJ20_123 (A0A167CMU1), SWP1 (AWJ20_346, A0A167CU42), ALG9 (AWJ20_1264, A0A167DJN0), ALG1 (AWJ20_4743, A0A167E973), ALG6 (AWJ20_2484, A0A167F5U5), WBP1 (AWJ20_3206, A0A167FQS6)
